Path2Models BMID000000141028: Glycosylphosphatidylinositol(GPI)-anchor biosynthesis
Organism: Arthroderma benhamiae (strain ATCC MYA-4681 / CBS 112371)
10 reactions and 15 genes.
The model assigns no subsystems; reactions are grouped by the KEGG pathway of their KEGG reaction, so a group may be only a fragment of its pathway. Arrows are two-way because the pipeline did not curate directions.

1. R05916_c, EC 2.4.1.198
   UDP + MNXM9315 <=> UDP-N-acetyl-alpha-D-glucosamine(2-) + a 1-phosphatidyl-1D-myo-inositol  (intracellular)
   Genes: gpi1 or ARB_00863 or ARB_07374 or ARB_02236

2. MNXR16366_i, EC 3.5.1.89
   H2O + MNXM9315 <=> acetate + MNXM7902  (intracellular)
   Genes: ARB_03399

3. R05918_c, EC 2.3.-.-
   CoA + MNXM9282 <=> MNXM7902 + palmitoyl-CoA  (intracellular)
   Genes: ARB_01890

4. R05919_c
   Dolichyl phosphate + MNXM9293 <=> Dolichyl phosphate D-mannose + MNXM9282  (intracellular)
   Genes: ARB_06254

5. R05922_c, EC 2.4.1.-
   Dolichyl phosphate D-mannose + MNXM9301 <=> MNXM7903 + Dolichyl phosphate  (intracellular)
   Genes: ARB_01413

6. MNXR60657_i
   sn-glycero-3-phosphoethanolamine zwitterion + MNXM7903 <=> MNXM13348 + 1,2-diacyl-sn-glycerol  (intracellular)
   Genes: ARB_06381 or ARB_07566

7. MNXR59964_i, EC 2.7.-.-
   1,2-diacyl-sn-glycerol + MNXM9300 <=> sn-glycero-3-phosphoethanolamine zwitterion + MNXM9293  (intracellular)
   Genes: ARB_03539 or ARB_06929

8. MNXR59966_i, EC 2.7.-.-
   sn-glycero-3-phosphoethanolamine zwitterion + MNXM9331 <=> MNXM13363 + 1,2-diacyl-sn-glycerol  (intracellular)
   Genes: ARB_04277

9. MNXR36357_i
   Dolichyl phosphate + MNXM9266 <=> Dolichyl phosphate D-mannose + MNXM7903  (intracellular)
   Genes: ARB_06764

10. MNXR36237_i, EC 2.4.1.-
   Dolichyl phosphate + MNXM9301 <=> Dolichyl phosphate D-mannose + MNXM9300  (intracellular)
   Genes: ARB_02314